superpathway of cytosolic glycolysis (plants), pyruvate dehydrogenase and TCA cycle

Organism: Aquilegia coerulea
Source: AcoeruleaCyc enzyme list, placed on PMN pathways by enzyme name (computationally predicted pathway/genome database)

Identifier: PWY-5464
Pathway class: Generation of Precursor Metabolites and Energy
Sub-pathways: TCA cycle II (plants and fungi); glycolysis IV (plant cytosol); pyruvate decarboxylation to acetyl CoA
Linked pathways: β-D-fructofuranose 6-phosphate -> sucrose degradation III (sucrose invertase)
Expected taxonomic range: Viridiplantae
Evidence in the reference record: author statement, experimental
References: PMID 16798850

Summary (from the reference record of this pathway):
The glycolysis pathway represented here is also known as the 'Embden-Meyerhof-Parnas pathway'. First identified in yeast cells and mammalian tissue, it is now also seen as the 'central' metabolic pathway in plants, and can be found, if at least in part, in all organisms. Glycolysis has evolved as a catabolic anaerobic pathway that fulfills two essential functions: i) it oxidizes hexoses to generate ATP, reductants and pyruvate, and ii) it is an amphibolic pathway (pathway that involves both catabolism and anabolism) because it can reversibly produce hexoses from various low-molecular weight molecules. The ultimate purpose of the pathway is to convert carbon in its reduced form in storage carbohydrates (e.g. glycogen, starch and simpler carbohydrates such as sucrose, D-glucose and D-galactose). In plants, glycolysis is the predominant pathway fueling respiration (see TCA cycle) because, unlike animal mitochondria, plant mitochondria rarely respire fatty acids. In plants, this pathway occurs in two different subcellular locations: the cytosol and plastids, which are the sites of sucrose degradation III and starch degradation II, respectively. Whereas the plastidic glycolysis pathway (see glycolysis I) is identical to the conventional microbial glycolysis, the cytosolic pathway (i.e. this pathway) is slightly modified. These pathways can interact with one another though the action of highly selective transporters present in the inner plastid envelope. In chloroplasts in the dark, as well as in plastids of non-photosynthetic tissues, the primary function of glycolysis I is the degradation of starch to generate carbon skeletons, reductants and ATP for anabolic pathways such as that of fatty acid biosynthesis initiation I via acetyl-CoA biosynthesis (from pyruvate). In the cytosol, the same products are generated from the degradation of sucrose. The pathway starts with β-D-glucose-6-phosphate, which is made available from a variety of sources (in the plant plastids, it results from starch degradation II). The first committed step of glycolysis is the reversible conversion of β-D-glucose-6-phosphate into D-fructose-6-phosphate by an hexose phosphate isomerase, which changes the pyranose configuration of glucose into the furanose configuration of fructose. The second step is catalyzed by a phosphofructokinase in the presence of ATP; this step is irreversible (in the cytosol of plants, see sucrose degradation III, an alternative enzyme uses diphosphate instead of ATP). The third step is catalyzed by an aldolase which cleaves fructose-1,6-bisphosphate into interconvertable (they are keto-enol tautomers) two three-carbon fragments: D-glyceraldehyde-3-phosphate and dihydroxyacetone phosphate. The interconversion of these tautomers is facilitated by a triose phosphate isomerase. The following reaction, which adds one phosphate residue to D-glyceraldehyde-3-phosphate to form 1,3-bisphospho-D-glycerate, is freely reversible and requires NAD+ and phosphate. The next step releases one molecule of ATP during the conversion of 1,3-bisphospho-D-glycerate into 3-phospho-D-glycerate by a Mg2+-dependent glyceraldehyde-3-phosphate kinase. The next step requires little energy change and leads to the reversible transfer of a phosphate group from the 3- to the 2-hydroxyl group of glycerate, leading to the formation of 2-phospho-D-glycerate. The removal of a molecule of water by an enolase in the presence of Mg2+ converts 2-phospho-D-glycerate into phosphoenolpyruvate. The final step of glycolysis involves the ketolization of phosphoenolpyruvate to pyruvate by a pyruvate kinase, leading to the release of a molecule of ATP. In the cytosol, there are two alternative reactions to the plastidic pathway: EC 2.7.1.90 and EC 1.2.1.9. The former represents an alternative to EC 2.7.1.11; this reaction utilizes diphosphate rather than ATP to convert D-fructose-6-phosphate to fructose-1,6-bisphosphate. The plant cytosol lacks soluble inorganic alkaline pyrophosphatases (PPiases) and, consequently, contains higher concentrations of diphosphate (up to 0.3 mM ). It has been proposed that the utilization of pyrophosphate rather than that of ATP in glycolysis is favored under nutritional Pi deprivation or oxygen deficiency [PMID 15012287]. The latter reaction, EC 1.2.1.9, provides a bypass between D-glyceraldehyde-3-phosphate and 3-phospho-D-glycerate, which allows for their conversion without phosphorylation by a non-phosphorylating glyceraldehyde 3-P dehydrogenase [PMID 15012287, 16927206]. This reaction produces NADPH but not ATP. The overall process, which requires the initial investment of one molecule of ATP to produce fructose-1,6-bisphosphate, yields four molecules of ATP and two molecules of NADH for every molecule of hexose fed to the system. The fate of the final product of glycolysis, pyruvate, depends on the state of the oxygen supply and can be consumed, for example, by the TCA cycle via the formation acetyl-CoA in aerobic conditions, or degraded to ethanol or lactate under anaerobic conditions (see sucrose degradation to ethanol and lactate (anaerobic)).

Reactions in order:
[glycolysis IV (plant cytosol)]
1. ATP + β-D-fructofuranose 6-phosphate => H+ + ADP + β-D-fructofuranose 1,6-bisphosphate (EC 2.7.1.11; 6PFRUCTPHOS-RXN)
   enzyme: 6-phosphofructokinase, encoded by Aqcoe5G162900, Aqcoe2G146100, Aqcoe6G123900, Aqcoe4G195000, Aqcoe3G222900, Aqcoe3G336400, Aqcoe7G144600, Aqcoe1G323400
2. β-D-fructofuranose 6-phosphate + diphosphate => H+ + phosphate + β-D-fructofuranose 1,6-bisphosphate (EC 2.7.1.90; 2.7.1.90-RXN)
   enzyme: diphosphate:fructose-6-phosphate 1-phosphotransferase, encoded by Aqcoe5G112600, Aqcoe4G298900
3. β-D-fructofuranose 1,6-bisphosphate <=> glycerone phosphate + D-glyceraldehyde 3-phosphate (EC 4.1.2.13; F16ALDOLASE-RXN)
   enzyme: fructose-bisphosphate aldolase, encoded by Aqcoe1G456800, Aqcoe1G377200, Aqcoe2G127900, Aqcoe6G253000, Aqcoe5G178300, Aqcoe3G022000
   follows step 1
4. glycerone phosphate <=> D-glyceraldehyde 3-phosphate (EC 5.3.1.1; TRIOSEPISOMERIZATION-RXN)
   enzyme: triose-phosphate isomerase, encoded by Aqcoe6G208700, Aqcoe1G458800
5. D-glyceraldehyde 3-phosphate + phosphate + NAD+ <=> H+ + 3-phospho-D-glyceroyl phosphate + NADH (EC 1.2.1.12; GAPOXNPHOSPHN-RXN)
   enzyme: glyceraldehyde-3-phosphate dehydrogenase, encoded by Aqcoe5G373800, Aqcoe6G169500, Aqcoe3G270400, Aqcoe4G205200, Aqcoe1G352600, Aqcoe1G291900, Aqcoe1G162900
   follows step 3
6. 3-phospho-D-glyceroyl phosphate + ADP <=> 3-phospho-D-glycerate + ATP (EC 2.7.2.3; PHOSGLYPHOS-RXN)
   enzyme: phosphoglycerate kinase, encoded by Aqcoe1G134900, Aqcoe3G019700, Aqcoe1G164300, Aqcoe1G164100
7. D-glyceraldehyde 3-phosphate + NADP+ + H2O => 2 H+ + 3-phospho-D-glycerate + NADPH (EC 1.2.1.9; 1.2.1.9-RXN)
   enzyme: NADP-dependent glyceraldehyde-3-phosphate dehydrogenase, encoded by Aqcoe2G175900, Aqcoe7G314700, Aqcoe7G143000, Aqcoe7G314400
   follows step 4
8. 3-phospho-D-glycerate <=> 2-phospho-D-glycerate (EC 5.4.2.12; 3PGAREARR-RXN)
   enzyme: 2,3-bisphosphoglycerate-independent phosphoglycerate mutase, encoded by Aqcoe2G072100, Aqcoe3G386600, Aqcoe1G355000
   follows step 6
9. 2-phospho-D-glycerate <=> phosphoenolpyruvate + H2O (EC 4.2.1.11; 2PGADEHYDRAT-RXN)
   enzyme: enolase, encoded by Aqcoe2G234200, Aqcoe2G141800, Aqcoe2G073700, Aqcoe2G217800, Aqcoe3G388000, Aqcoe7G068000
10. H+ + phosphoenolpyruvate + ADP => pyruvate + ATP (EC 2.7.1.40; PEPDEPHOS-RXN)
   enzyme: pyruvate kinase, encoded by Aqcoe1G429800, Aqcoe5G456900, Aqcoe5G440600, Aqcoe2G378700, Aqcoe2G184400, Aqcoe2G037700, Aqcoe2G355700, Aqcoe6G160400, Aqcoe3G238000, Aqcoe3G443200, Aqcoe3G308600, Aqcoe7G326000, Aqcoe1G115100
[pyruvate decarboxylation to acetyl CoA]
11. coenzyme A + a [pyruvate dehydrogenase E2 protein] N6-S-acetyldihydrolipoyl-L-lysine => acetyl-CoA + a [pyruvate dehydrogenase E2 protein] N6-dihydrolipoyl-L-lysine (EC 2.3.1.12; RXN0-1133)
   enzyme: lipoate acetyltransferase, encoded by Aqcoe1G115700, Aqcoe6G014100, Aqcoe4G104000, Aqcoe3G041300, Aqcoe3G051700, Aqcoe4G152100, Aqcoe7G122600
   follows step 13
12. a [pyruvate dehydrogenase E2 protein] N6-dihydrolipoyl-L-lysine + NAD+ => a [pyruvate dehydrogenase E2 protein] N6-lipoyl-L-lysine + NADH + H+ (EC 1.8.1.4; RXN0-1132)
   enzyme: dihydrolipoamide dehydrogenase, encoded by Aqcoe2G261200, Aqcoe6G201900
13. pyruvate + a [pyruvate dehydrogenase E2 protein] N6-lipoyl-L-lysine + H+ => a [pyruvate dehydrogenase E2 protein] N6-S-acetyldihydrolipoyl-L-lysine + CO2 (EC 1.2.4.1; RXN0-1134)
   enzyme: pyruvate:[dihydrolipoyllysine-residue acetyltransferase]-lipoyllysine 2-oxidoreductase, encoded by Aqcoe2G232800, Aqcoe5G471300, Aqcoe5G343900, Aqcoe5G343800, Aqcoe3G103300, Aqcoe1G188700
[TCA cycle II (plants and fungi)]
14. fumarate + H2O <=> (S)-malate (EC 4.2.1.2; FUMHYDR-RXN)
   enzyme: fumarase C, encoded by Aqcoe1G284900, Aqcoe2G285600, Aqcoe3G076900
   follows step 22
15. (S)-malate + NAD+ <=> oxaloacetate + NADH + H+ (EC 1.1.1.37; MALATE-DEH-RXN)
   enzyme: malate dehydrogenase, encoded by Aqcoe5G412100, Aqcoe2G248900, Aqcoe2G373500, Aqcoe5G219500, Aqcoe5G412200, Aqcoe3G185600, Aqcoe4G058500, Aqcoe3G340100, Aqcoe7G148700, Aqcoe7G408300, Aqcoe7G408500, Aqcoe1G283200, Aqcoe1G125900
16. acetyl-CoA + H2O + oxaloacetate => citrate + coenzyme A + H+ (EC 2.3.3.3, 2.3.3.16, 2.3.3.1; CITSYN-RXN)
   enzyme: citrate synthase, encoded by Aqcoe2G008200, Aqcoe4G024600, Aqcoe1G212100
17. citrate <=> cis-aconitate + H2O (EC 4.2.1.3; ACONITATEDEHYDR-RXN)
   enzyme: aconitase, encoded by Aqcoe1G234800, Aqcoe6G235200
18. cis-aconitate + H2O <=> D-threo-isocitrate (EC 4.2.1.3; ACONITATEHYDR-RXN)
   enzyme: aconitase, encoded by Aqcoe1G234800, Aqcoe6G235200
19. NAD+ + D-threo-isocitrate => 2-oxoglutarate + NADH + CO2 (EC 1.1.1.286, 1.1.1.41; ISOCITRATE-DEHYDROGENASE-NAD+-RXN)
   enzyme: isocitrate dehydrogenase, encoded by Aqcoe5G123000, Aqcoe6G003800, Aqcoe6G185600, Aqcoe3G281000, Aqcoe7G235000, Aqcoe7G235300, Aqcoe7G135400, Aqcoe1G478800, Aqcoe1G156500
20. 2-oxoglutarate + coenzyme A + NAD+ => succinyl-CoA + CO2 + NADH (EC 1.2.1.105; 2OXOGLUTARATEDEH-RXN)
   no enzyme is linked to this step in the database
21. succinyl-CoA + ADP + phosphate <=> succinate + coenzyme A + ATP (EC 6.2.1.5; SUCCCOASYN-RXN)
   enzyme: succinyl-CoA synthetase, encoded by Aqcoe2G379800, Aqcoe3G438900, Aqcoe7G355900
22. an electron-transfer quinone + succinate [in] <=> an electron-transfer quinol + fumarate [in] (EC 1.3.5.1; RXN-14971; location: inner membrane (sensu Gram-negative Bacteria))
   enzyme: succinate dehydrogenase, encoded by Aqcoe5G156200, Aqcoe6G261500, Aqcoe6G145600, Aqcoe6G158000, Aqcoe3G129600, Aqcoe3G107100, Aqcoe6G117900, Aqcoe7G295200, Aqcoe3G305000, Aqcoe1G412100

Genes (113): Aqcoe5G162900, Aqcoe2G146100, Aqcoe6G123900, Aqcoe4G195000, Aqcoe3G222900, Aqcoe3G336400, Aqcoe7G144600, Aqcoe1G323400, Aqcoe5G112600, Aqcoe4G298900, Aqcoe1G456800, Aqcoe1G377200, Aqcoe2G127900, Aqcoe6G253000, Aqcoe5G178300, Aqcoe3G022000, Aqcoe6G208700, Aqcoe1G458800, Aqcoe5G373800, Aqcoe6G169500, Aqcoe3G270400, Aqcoe4G205200, Aqcoe1G352600, Aqcoe1G291900, Aqcoe1G162900, Aqcoe1G134900, Aqcoe3G019700, Aqcoe1G164300, Aqcoe1G164100, Aqcoe2G175900, Aqcoe7G314700, Aqcoe7G143000, Aqcoe7G314400, Aqcoe2G072100, Aqcoe3G386600, Aqcoe1G355000, Aqcoe2G234200, Aqcoe2G141800, Aqcoe2G073700, Aqcoe2G217800, Aqcoe3G388000, Aqcoe7G068000, Aqcoe1G429800, Aqcoe5G456900, Aqcoe5G440600, Aqcoe2G378700, Aqcoe2G184400, Aqcoe2G037700, Aqcoe2G355700, Aqcoe6G160400, Aqcoe3G238000, Aqcoe3G443200, Aqcoe3G308600, Aqcoe7G326000, Aqcoe1G115100, Aqcoe1G115700, Aqcoe6G014100, Aqcoe4G104000, Aqcoe3G041300, Aqcoe3G051700, Aqcoe4G152100, Aqcoe7G122600, Aqcoe2G261200, Aqcoe6G201900, Aqcoe2G232800, Aqcoe5G471300, Aqcoe5G343900, Aqcoe5G343800, Aqcoe3G103300, Aqcoe1G188700, Aqcoe1G284900, Aqcoe2G285600, Aqcoe3G076900, Aqcoe5G412100, Aqcoe2G248900, Aqcoe2G373500, Aqcoe5G219500, Aqcoe5G412200, Aqcoe3G185600, Aqcoe4G058500, Aqcoe3G340100, Aqcoe7G148700, Aqcoe7G408300, Aqcoe7G408500, Aqcoe1G283200, Aqcoe1G125900, Aqcoe2G008200, Aqcoe4G024600, Aqcoe1G212100, Aqcoe1G234800, Aqcoe6G235200, Aqcoe5G123000, Aqcoe6G003800, Aqcoe6G185600, Aqcoe3G281000, Aqcoe7G235000, Aqcoe7G235300, Aqcoe7G135400, Aqcoe1G478800, Aqcoe1G156500, Aqcoe2G379800, Aqcoe3G438900, Aqcoe7G355900, Aqcoe5G156200, Aqcoe6G261500, Aqcoe6G145600, Aqcoe6G158000, Aqcoe3G129600, Aqcoe3G107100, Aqcoe6G117900, Aqcoe7G295200, Aqcoe3G305000, Aqcoe1G412100
